# Cell cycle - Caulobacter - Bartonella apis
KEGG pathway bapi04112
Organism: Bartonella apis (Prokaryotes > Bacteria > Alphaproteobacteria > Bartonella)
Genes are placed on KEGG's reference pathway by orthology. The organism may not use every step.
Class: Cellular Processes > Cell growth and death

Cell cycle progression of Caulobacter crescentus is implemented by an elaborate transcriptional regulatory network. During the life cycle, Caulobacter divides asymmetrically producing two distinct cell types with specialized development programs. The sessile stalked cell immediately initiates a new round of division cycle, whereas the motile swarmer cell remains in the G1 phase for a defined interval before differentiating into the stalked cell and entering into the S phase. The division process is centered around three master regulator proteins, DnaA, GcrA, and CtrA. DnaA and GcrA together drive the synthesis of proteins needed to complete DNA replication. CtrA controls the transcription of a diverse group of genes, which are required for essential morphological, metabolic, and cell cycle events.

Interactions and regulation (reference wiring, genes placed by orthology)
Key: -> activation, -| inhibition, => induced expression, =| repressed expression, --- binding, -+- dissociation, ..> indirect effect, -/- lost interaction, ... state change.
BBC0122_007740 [pleC] -| BBC0122_011220 [divK] (dephosphorylation)
BBC0122_007740 [pleC] --- BBC0122_007550 [divJ]
BBC0122_011220 [divK] -| BBC0122_012470 [cckA]
BBC0122_012470 [cckA] -> BBC0122_016810 [chpT] (phosphorylation)
BBC0122_016810 [chpT] -> BBC0122_016800 [ctrA] (phosphorylation)
BBC0122_016810 [chpT] -| BBC0122_010420 [cpdR] (phosphorylation)
BBC0122_016800 [ctrA] => BBC0122_011220 [divK]; BBC0122_015340 [ftsQ]; BBC0122_015320 [ftsZ]; BBC0122_015330 [ftsA]; BBC0122_015390 [ftsW]; BBC0122_015380 [murG]; BBC0122_007300 [ccrM]
BBC0122_007550 [divJ] -> BBC0122_011220 [divK] (phosphorylation)
BBC0122_002720 [dnaA] => BBC0122_008610 [dnaB]
BBC0122_009450 [lon] -| BBC0122_007300 [ccrM]
the complex of BBC0122_009430 [clpP] + BBC0122_009440 [clpX] -| BBC0122_016800 [ctrA]
the complex of BBC0122_009430 [clpP] + BBC0122_009440 [clpX] -| BBC0122_010420 [cpdR]

Genes
BBC0122_009450: ATP-dependent proteinase, Serine peptidase, MEROPS family S16 [K01338; EC 3.4.21.53]
BBC0122_009430: ATP-dependent Clp protease proteolytic subunit ClpP [K01358; EC 3.4.21.92]
BBC0122_002720: chromosomal replication initiator protein DnaA [K02313]
BBC0122_008610: primary replicative DNA helicase [K02314; EC 5.6.2.3]
BBC0122_015380: UDP-N-acetylglucosamine-N-acetylmuramylpentapeptide N-acetylglucosamine transferase [K02563; EC 2.4.1.227]
BBC0122_015320: cell division protein FtsZ [K03531]
BBC0122_009440: ATP-dependent Clp protease ATP-binding subunit ClpX [K03544]
BBC0122_015390: cell division protein FtsW [K03588; EC 2.4.99.28]
BBC0122_015340: cell division protein FtsQ [K03589]
BBC0122_015330: cell division protein FtsA [K03590]
BBC0122_007740: two-component system, cell cycle sensor histidine kinase PleC [K07716; EC 2.7.13.3]
BBC0122_007550: two-component system, cell cycle sensor histidine kinase DivJ [K11357; EC 2.7.13.3]
BBC0122_011220: two-component system, cell cycle response regulator DivK [K11443]
BBC0122_009960: site-2 protease, Metallo peptidase, MEROPS family M50B [K11749; EC 3.4.24.-]
BBC0122_007300: DNA adenine methylase CcrM [K13581; EC 2.1.1.72]
BBC0122_016800: cell cycle transcriptional regulator CtrA [K13584]
BBC0122_012470: cell cycle control histidine kinase CckA [K13587; EC 2.7.13.3]
BBC0122_016810: histidine phosphotransferase ChpT [K13588]
BBC0122_010420: two-component system, cell cycle response regulator CpdR [K13589]
